Urea degradation in Adonisia turfae CCMR0081

Class: Nitrogen metabolism. Proteins placed by automatic annotation (unreviewed entries).

Sub-pathway: CO(2) and NH(3) from urea (urease route)
Step 1 of 1: urease (EC 3.5.1.5). Genes: ureA (DXZ20_34770, A0A6M0RWV2), ureB (DXZ20_34780, A0A6M0RX03), ureC (DXZ20_34790, A0A6M0RYD6)
  urea + 2 H2O + H(+) = hydrogencarbonate + 2 NH4(+) [RHEA:20557]
